(S)-allantoin degradation in Streptomyces vietnamensis

Class: Nitrogen metabolism. Proteins placed by automatic annotation (unreviewed entries).

Sub-pathway: (S)-ureidoglycolate from allantoate (aminidohydrolase route)
Step 1 of 1: allantoicase (EC 3.5.3.4). Genes: alc (SVTN_30430, A0A0B5I1K3), alc (SVTN_13100, A0A0B5IAA8)
  allantoate + H2O = (S)-ureidoglycolate + urea [RHEA:11016]
